A KEGG organism pathway
Organism: Streptomyces cyaneofuscatus (Prokaryotes > Bacteria > Actinomycetota > Streptomyces)
Genes are placed on KEGG's reference pathway by orthology. The organism may not use every step.

Reactions
* Cholesterol => Cholest-4-en-3-one. Cholesterol + Oxygen <=> Cholest-4-en-3-one + Hydrogen peroxide (R01459, EC 1.1.3.6). Catalysed by cholesterol oxidase: R2B67_01350, R2B67_12985.
* Cholest-4-en-3-one => Delta4-Dafachronic acid. Cholest-4-en-3-one + 6 Reduced ferredoxin + 6 H+ + 3 Oxygen <=> Delta4-Dafachronic acid + 6 Oxidized ferredoxin + 4 H2O (R11357, EC 1.14.15.29). Catalysed by cholest-4-en-3-one 26-monooxygenase: R2B67_26820.
* 3-Hydroxy-9,10-secoandrosta-1,3,5(10)-triene-9,17-dione => 3,4-Dihydroxy-9,10-secoandrosta-1,3,5(10)-triene-9,17-dione. 3-Hydroxy-9,10-secoandrosta-1,3,5(10)-triene-9,17-dione + Reduced FMN + Oxygen <=> 3,4-Dihydroxy-9,10-secoandrosta-1,3,5(10)-triene-9,17-dione + FMN + H2O (R09819, EC 1.14.14.12). Catalysed by 3-hydroxy-9,10-secoandrosta-1,3,5(10)-triene-9,17-dione monooxygenase reductase component: R2B67_14350.
* 3-Hydroxy-5,9,17-trioxo-4,5:9,10-disecoandrosta-1(10),2-dien-4-oate => 3-[(3aS,4S,7aS)-7a-Methyl-1,5-dioxo-octahydro-1H-inden-4-yl]propanoate. 3-Hydroxy-5,9,17-trioxo-4,5:9,10-disecoandrosta-1(10),2-dien-4-oate + H2O <=> 3-[(3aS,4S,7aS)-7a-Methyl-1,5-dioxo-octahydro-1H-inden-4-yl]propanoate + (2Z,4Z)-2-Hydroxyhexa-2,4-dienoate (R09883, EC 3.7.1.17). Catalysed by 4,5:9,10-diseco-3-hydroxy-5,9,17-trioxoandrosta-1(10),2-diene-4-oate hydrolase: R2B67_01940.
* 3-[(3aS,4S,7aS)-7a-Methyl-1,5-dioxo-octahydro-1H-inden-4-yl]propanoate => 3-[(3aS,4S,7aS)-7a-Methyl-1,5-dioxo-octahydro-1H-inden-4-yl]propanoyl-CoA. ATP + 3-[(3aS,4S,7aS)-7a-Methyl-1,5-dioxo-octahydro-1H-inden-4-yl]propanoate + CoA <=> AMP + Diphosphate + 3-[(3aS,4S,7aS)-7a-Methyl-1,5-dioxo-octahydro-1H-inden-4-yl]propanoyl-CoA (R10769, EC 6.2.1.41). Catalysed by HIP---CoA ligase: R2B67_14140.

The pathway described above: Steroid degradation - Streptomyces cyaneofuscatus
KEGG pathway scye00984
Class: Metabolism > Xenobiotics biodegradation and metabolism
